Organism: Pedococcus cremeus. Proteins placed by automatic annotation (unreviewed entries).

Sub-pathway: alpha-ribazole from 5,6-dimethylbenzimidazole
Step 1 of 2: nicotinate-nucleotide--dimethylbenzimidazole phosphoribosyltransferase (EC 2.4.2.21). Genes: cobT (SAMN05216199_1386, A0A1H9SZ99)
  5,6-dimethylbenzimidazole + nicotinate beta-D-ribonucleotide = alpha-ribazole 5'-phosphate + nicotinate + H(+) [RHEA:11196]

Pathway: alpha-ribazole biosynthesis (nucleoside biosynthesis) in Pedococcus cremeus.
